A KEGG organism pathway
Organism: Tupaia chinensis (Chinese tree shrew) (Eukaryotes > Animals > Mammals > Scandentia)
Genes are placed on KEGG's reference pathway by orthology. The organism may not use every step.

Interactions and regulation (reference wiring, genes placed by orthology):
IL1B activates IL1R1/IL1RAP.
IL1R1/IL1RAP indirectly activates MAPK13 group (MAPK13, MAPK11, MAPK14, MAPK12) and MTOR.
MTOR indirectly induces expression of IRF4/DUSP15, RORC and RORA.
MAPK13 group indirectly induces expression of IRF4/DUSP15, RORC and RORA.
TGFB1 activates TGFBR1/TGFBR2.
TGFBR1/TGFBR2 activates SMAD2/SMAD3/SMAD4.
SMAD2/SMAD3/SMAD4 induces expression of RORC, RORA and IL23R/IL12RB1.
IL21 activates the complex of JAK1/JAK3 + IL21R/IL2RG.
IL6 group (IL6, 102490996 [IL6], 106733357 [IL6], 106733358 [IL6], 106733575 [IL6], 106733746 [IL6], 106734037 [IL6], 106734038 [IL6], 106734039 [IL6]) activates the complex of JAK1/JAK2 + IL6R/IL6ST.
IL23A activates the complex of JAK2 + TYK2 + IL23R/IL12RB1.
IL21R/IL2RG activates STAT3.
STAT3 induces expression of RORC, RORA, HIF1A, IL23R/IL12RB1, IL17A, IL17F, IL21 and IL22.
IL6R/IL6ST activates STAT3.
IL23R/IL12RB1 activates STAT3.
CD4 binds LCK.
LCK activates ZAP70.
ZAP70 activates LAT.
LAT activates PLCG1.
LAT indirectly activates MAPK3/MAPK1, MAPK13 group and MAPK8/MAPK10/MAPK9.
PLCG1 activates D-myo-Inositol 1,4,5-trisphosphate and Diacylglycerol.
Diacylglycerol activates PRKCQ.
MAPK13 group activates JUN by phosphorylation.
MAPK3/MAPK1 activates FOS by phosphorylation.
MAPK8/MAPK10/MAPK9 activates JUN by phosphorylation.
Calcium cation activates PPP3CB group (PPP3CB, PPP3CA, PPP3CC, PPP3R1, PPP3R2).
PPP3CB group activates NFATC2/NFATC1/NFATC3 by dephosphorylation.
NFATC2/NFATC1/NFATC3 induces expression of IL17A, IL17F, IL21 and IL22.
The complex of HSP90AA1/HSP90AB1 + AHR indirectly activates IL17A, IL17F, IL21 and IL22.
The complex of RORC + RORA induces expression of IL17A, IL17F, IL21 and IL22.
The complex of 102481630 [TRBV] group (102481630 [TRBV], 102483735 [TRBV], 102485402 [TRBV], 102486266 [TRBV]) + 102468690 [TRAV]/102478258 [TRAV]/102498024 [TRAV] + CD3E + CD3G + CD3D + CD247 binds ZAP70.
CHUK/IKBKB/IKBKG phosphorylates NFKBIB/NFKBIA/NFKBIE.
IL4 activates the complex of JAK1/JAK3 + IL4R/IL2RG.
IL4R/IL2RG activates STAT6.
STAT6 induces expression of GATA3.
GATA3 represses expression of RORC.
IL27/EBI3 activates the complex of IL27RA + JAK1/JAK2 + TYK2.
IFNG activates the complex of JAK1/JAK2 + IFNGR1/IFNGR2.
IL27RA activates STAT1.
STAT1 induces expression of TBX21.
IFNGR1/IFNGR2 activates STAT1.
TBX21 inhibits RUNX1.
RUNX1 induces expression of RORC.
SMAD2/SMAD3/SMAD4 induces expression of FOXP3.
IL2 activates the complex of JAK1/JAK3 + IL2RA/IL2RB/IL2RG.
Retinoate indirectly activates the complex of RARA + RXRA/RXRB/RXRG.
The complex of RARA + RXRA/RXRB/RXRG induces expression of FOXP3.
IL2RA/IL2RB/IL2RG activates STAT5A/STAT5B.
STAT5A/STAT5B induces expression of FOXP3.
FOXP3 binds RUNX1.
FOXP3 inhibits RORC.
RORC induces expression of IL17A, IL17F, IL21 and IL22.

Genes:
PLCG1 (102469651): phospholipase C gamma 1 [K01116; EC 3.1.4.11]
NFKB1 (102487413): nuclear factor kappa B subunit 1 [K02580]
NFKBIB (102496652): NFKB inhibitor beta [K02581]
HSP90AA1 (102468670): heat shock protein 90 alpha family class A member 1 [K04079]
HSP90AB1 (102501383): heat shock protein 90 alpha family class B member 1 [K04079]
PPP3CB (102478627): protein phosphatase 3 catalytic subunit beta [K04348; EC 3.1.3.16]
PPP3CA (102478870): protein phosphatase 3 catalytic subunit alpha [K04348; EC 3.1.3.16]
PPP3CC (102480885): protein phosphatase 3 catalytic subunit gamma [K04348; EC 3.1.3.16]
MAPK3 (102483057): mitogen-activated protein kinase 3 [K04371; EC 2.7.11.24]
MAPK1 (102496453): mitogen-activated protein kinase 1 [K04371; EC 2.7.11.24]
FOS (102491199): Fos proto-oncogene, AP-1 transcription factor subunit [K04379]
IL1R1 (102492414): interleukin 1 receptor type 1 [K04386]
TGFBR2 (102486518): transforming growth factor beta receptor 2 [K04388; EC 2.7.11.30]
MAPK8 (102472233): mitogen-activated protein kinase 8 [K04440; EC 2.7.11.24]
MAPK10 (102475730): mitogen-activated protein kinase 10 [K04440; EC 2.7.11.24]
MAPK9 (102497095): mitogen-activated protein kinase 9 [K04440; EC 2.7.11.24]
MAPK13 (102481241): mitogen-activated protein kinase 13 [K04441; EC 2.7.11.24]
MAPK11 (102487603): mitogen-activated protein kinase 11 [K04441; EC 2.7.11.24]
MAPK14 (102495693): mitogen-activated protein kinase 14 [K04441; EC 2.7.11.24]
MAPK12 (102501733): mitogen-activated protein kinase 12 [K04441; EC 2.7.11.24]
NFATC1 (102481120): nuclear factor of activated T-cells 1 [K04446]
JAK2 (102502106): Janus kinase 2 [K04447; EC 2.7.10.2]
JUN (102496870): Jun proto-oncogene, AP-1 transcription factor subunit [K04448]
CHUK (102501308): conserved helix-loop-helix ubiquitous kinase [K04467; EC 2.7.11.10]
SMAD2 (102499541): SMAD family member 2 [K04500]
SMAD4 (102494008): SMAD family member 4 [K04501]
IL1B (102475138): interleukin 1 beta [K04519]
TGFBR1 (102476700): transforming growth factor beta receptor 1 [K04674; EC 2.7.11.30]
IFNG (102470542): interferon gamma [K04687]
STAT3 (102492738): signal transducer and activator of transcription 3 [K04692]
IL1RAP (102486497): interleukin 1 receptor accessory protein [K04723]
NFKBIA (102494635): NFKB inhibitor alpha [K04734]
RELA (102490451): RELA proto-oncogene, NF-kB subunit [K04735]
IL6R (102492996): interleukin 6 receptor [K05055]
IL6ST (102494199): interleukin 6 signal transducer [K05060]
IL12RB1 (102470262): interleukin 12 receptor subunit beta 1 [K05063]
IL23R (102494268): interleukin 23 receptor [K05065]
IL2RA (102503225): interleukin 2 receptor subunit alpha [K05068]
IL2RB (102467660): interleukin 2 receptor subunit beta [K05069]
IL2RG (102476004): interleukin 2 receptor subunit gamma [K05070]
IL4R (102469844): interleukin 4 receptor [K05071]
IL21R (102469112): interleukin 21 receptor [K05075]
IFNGR1 (102475588): interferon gamma receptor 1 [K05132]
IFNGR2 (102481577): interferon gamma receptor 2 [K05133]
102490996: interleukin 6 [K05405]
IL6 (102496137): interleukin-6 [K05405]
106733357: interleukin 6 [K05405]
106733358: interleukin 6 [K05405]
106733575: interleukin 6 [K05405]
106733746: interleukin 6 [K05405]
106734037: interleukin 6 [K05405]
106734038: interleukin 6 [K05405]
106734039: interleukin 6 [K05405]
IL23A (102477558): interleukin 23 subunit alpha [K05426]
IL2 (102478615): interleukin 2 [K05429]
IL4 (102483778): interleukin 4 [K05430]
IL21 (102478178): interleukin 21 [K05434]
IL22 (102470953): interleukin 22 [K05445]
IL17A (102494255): interleukin 17A [K05489]
IL17F (102493841): interleukin 17F [K05494]
LCK (102468526): LCK proto-oncogene, Src family tyrosine kinase [K05856; EC 2.7.10.2]
NFKBIE (102502502): NFKB inhibitor epsilon [K05872]
PPP3R1 (102474096): protein phosphatase 3 regulatory subunit B, alpha [K06268]
PPP3R2 (102478386): protein phosphatase 3 regulatory subunit B, beta [K06268]
CD3D (102498607): T-cell surface glycoprotein CD3 delta chain [K06450]
CD3E (102499022): T-cell surface glycoprotein CD3 epsilon chain [K06451]
CD3G (102498196): T-cell surface glycoprotein CD3 gamma chain [K06452]
CD247 (102503347): CD3Z antigen, zeta polypeptide [K06453]
CD4 (102469339): CD4 molecule [K06454]
102467860: MHC class II antigen [K06752]
102469865: MHC class II antigen [K06752]
102470813: MHC class II antigen [K06752]
102471268: MHC class II antigen [K06752]
102472115: MHC class II antigen [K06752]
102472997: MHC class II antigen [K06752]
102477711: MHC class II antigen [K06752]
Tube-DRB (102479840): H-2 class II histocompatibility antigen, E-S beta chain-like [K06752]
102480238: MHC class II antigen [K06752]
102480676: MHC class II antigen [K06752]
102482073: MHC class II antigen [K06752]
102482486: MHC class II antigen [K06752]
102485720: MHC class II antigen [K06752]
102486164: MHC class II antigen [K06752]
102486572: MHC class II antigen [K06752]
102493443: MHC class II antigen [K06752]
102493748: MHC class II antigen [K06752]
102495272: MHC class II antigen [K06752]
102496148: MHC class II antigen [K06752]
102498495: MHC class II antigen [K06752]
102501696: MHC class II antigen [K06752]
102503204: MHC class II antigen [K06752]
MTOR (102485262): mechanistic target of rapamycin [K07203; EC 2.7.11.1]
IKBKB (102467954): inhibitor of nuclear factor kappa B kinase subunit beta [K07209; EC 2.7.11.10]
IKBKG (102476758): inhibitor of nuclear factor kappa B kinase subunit gamma [K07210]
ZAP70 (102469719): zeta-chain (TCR) associated protein kinase 70kDa [K07360; EC 2.7.10.2]
LAT (102501507): linker for activation of T-cells [K07362]
HIF1A (102486959): hypoxia inducible factor 1 alpha subunit [K08268]
RUNX1 (102496134): runt-related transcription factor 1 [K08367]
RXRA (102470277): retinoid X receptor alpha [K08524]
RXRB (102495243): retinoid X receptor beta [K08525]
RXRG (102478064): retinoid X receptor gamma [K08526]
RARA (102498662): retinoic acid receptor alpha [K08527]
RORA (102490950): RAR related orphan receptor A [K08532]
RORC (102483789): RAR related orphan receptor C [K08534]
AHR (102492803): aryl hydrocarbon receptor [K09093]
IRF4 (102482890): interferon regulatory factor 4 [K09445]
DUSP15 (102502282): interferon regulatory factor 4-like [K09445]
FOXP3 (102482059): forkhead box P3 [K10163]
TBX21 (102503088): T-box 21 [K10166]
102468690: T cell receptor alpha chain V region [K10784]
102478258: T cell receptor alpha chain V region [K10784]
102498024: T cell receptor alpha chain V region [K10784]
102481630: T-cell receptor beta chain V region [K10785]
102483735: T-cell receptor beta chain V region [K10785]
102485402: T-cell receptor beta chain V region [K10785]
102486266: T-cell receptor beta chain V region [K10785]
JAK1 (102471806): Janus kinase 1 [K11217; EC 2.7.10.2]
JAK3 (102471949): Janus kinase 3 [K11218; EC 2.7.10.2]
TYK2 (102493753): tyrosine kinase 2 [K11219; EC 2.7.10.2]
STAT1 (102476590): signal transducer and activator of transcription 1 [K11220]
STAT5A (102481444): signal transducer and activator of transcription 5A [K11223]
STAT5B (102492323): signal transducer and activator of transcription 5B [K11224]
STAT6 (102485633): signal transducer and activator of transcription 6 [K11225]
TGFB1 (102488524): transforming growth factor beta 1 [K13375]
NFATC2 (102478659): nuclear factor of activated T-cells 2 [K17332]
NFATC3 (102498127): nuclear factor of activated T-cells 3 [K17333]
GATA3 (102492135): GATA binding protein 3 [K17895]
PRKCQ (102498896): protein kinase C theta [K18052; EC 2.7.11.13]
IL27RA (102477230): interleukin 27 receptor subunit alpha [K19598]
IL27 (102484290): interleukin 27 [K22629]
SMAD3 (102473158): SMAD family member 3 [K23605]
EBI3 (102484522): Epstein-Barr virus induced 3 [K24476]

The pathway described above: Th17 cell differentiation - Tupaia chinensis (Chinese tree shrew)
KEGG pathway tup04659
Class: Organismal Systems > Immune system
